Organism: Thermothielavioides terrestris NRRL 8126. Proteins placed by automatic annotation (unreviewed entries).

Sub-pathway: L-threonine from L-aspartate
Step 2 of 5: aspartate-semialdehyde dehydrogenase (EC 1.2.1.11). Genes: THITE_2112880 (G2R0Y0)
  L-aspartate 4-semialdehyde + phosphate + NADP(+) = 4-phospho-L-aspartate + NADPH + H(+) [RHEA:24284]
Step 3 of 5: homoserine dehydrogenase (EC 1.1.1.3). Genes: THITE_2109840 (G2QY14)
  L-homoserine + NADP(+) = L-aspartate 4-semialdehyde + NADPH + H(+) [RHEA:15761]
Step 4 of 5: homoserine kinase (EC 2.7.1.39). Genes: THITE_2108841 (G2QSL1)
  L-homoserine + ATP = O-phospho-L-homoserine + ADP + H(+) [RHEA:13985]
Step 5 of 5: threonine synthase (EC 4.2.3.1). Genes: THITE_2058212 (G2RGY9)
  O-phospho-L-homoserine + H2O = L-threonine + phosphate [RHEA:10840]

Pathway: L-threonine biosynthesis (amino-acid biosynthesis) in Thermothielavioides terrestris NRRL 8126.
